Transport in Kitasatospora cheerisanensis KCTC 2395
Subsystem of EMBL GEMs Kitasatospora cheerisanensis KCTC 2395, a genome-scale metabolic model of Kitasatospora cheerisanensis KCTC 2395. It holds 83 reactions and 76 genes.
The model file names no subsystems; reactions are grouped by the subsystem or pathway that their identifiers have in BiGG, VMH, KEGG or MetaCyc, so a group may be only a fragment of its pathway.

- H+ [extracellular space] + 2 Hydroxymethyl phenol [extracellular space] <=> H+ [cytosol] + 2 Hydroxymethyl phenol [cytosol]. 2  hydroxymethyl phenol transport inout via proton symport, no gene assigned.
- H+ [extracellular space] + 2-Phosphoglycolate [extracellular space] <=> 2-Phosphoglycolate [cytosol] + H+ [cytosol]. 2 Phosphoglycolate transport inout via proton symport, no gene assigned.
- 3'-AMP [extracellular space] + H+ [extracellular space] <=> H+ [cytosol] + 3'-AMP [cytosol]. 3  AMP transport inout via proton symport, no gene assigned.
- 3'-cmp [extracellular space] + H+ [extracellular space] <=> H+ [cytosol] + 3'-cmp [cytosol]. 3  CMP transport in via proton symport, no gene assigned.
- 3'-GMP [extracellular space] + H+ [extracellular space] <=> H+ [cytosol] + 3'-GMP [cytosol]. Guanosine 3  phsophate transport inout via proton symport, no gene assigned.
- 3'-UMP [extracellular space] + H+ [extracellular space] <=> H+ [cytosol] + 3'-UMP [cytosol]. 3  UMP transport in via proton symport, no gene assigned.
- L Arabinitol [extracellular space] <=> L Arabinitol [cytosol]. L arabinitol transport via passive diffusion, no gene assigned.
- Acetyl-cystine-bimane [cytosol] <=> Acetyl-cystine-bimane [extracellular space]. ACYSBMNt, no gene assigned.
- Adenosine [extracellular space] + H+ [extracellular space] => Adenosine [cytosol] + H+ [cytosol]. Adenosine transport in via proton symport, encoded by WP_035861830.1.
- ATP [cytosol] + H2O [cytosol] + L-Arabinose [extracellular space] => ADP [cytosol] + L-Arabinose [cytosol] + H+ [cytosol] + Phosphate [cytosol]. L-arabinose transport via ABC system (EC 3.6.3.17), encoded by WP_035861119.1 or (WP_035861117.1 and WP_035868879.1 and WP_035870069.1).
- L-Arabinose [extracellular space] + H+ [extracellular space] <=> L-Arabinose [cytosol] + H+ [cytosol]. L-arabinose transport via proton symport, encoded by WP_035858665.1.
- Phosphoenolpyruvate [cytosol] + Arbutin [extracellular space] => Arbutin 6-phosphate [cytosol] + Pyruvate [cytosol]. Arbutin transport via PEPPyr PTS, no gene assigned.
- Beta-Alanine [extracellular space] + H+ [extracellular space] => Beta-Alanine [cytosol] + H+ [cytosol]. Beta Alanine transport in via proton symport, encoded by WP_035862784.1 or WP_084223962.1.
- Bimane [cytosol] <=> Bimane [extracellular space]. BMNt, no gene assigned.
- ATP [cytosol] + H2O [cytosol] + Butanesulfonate [extracellular space] => ADP [cytosol] + H+ [cytosol] + Phosphate [cytosol] + Butanesulfonate [cytosol]. Butanesulfonate transport via ABC system, no gene assigned.
- Calcium [cytosol] + H+ [extracellular space] <=> H+ [cytosol] + Calcium [extracellular space]. Calcium transport inout via proton antiporter, encoded by WP_035859046.1.
- ATP [cytosol] + H2O [cytosol] + Choline [extracellular space] => ADP [cytosol] + Choline [cytosol] + H+ [cytosol] + Phosphate [cytosol]. Choline transport via ABC system, encoded by WP_035868024.1 and WP_035868026.1 and WP_035868028.1 and WP_051653587.1.
- ATP [cytosol] + H2O [cytosol] + Choline sulfate [extracellular space] => ADP [cytosol] + H+ [cytosol] + Phosphate [cytosol] + Choline sulfate [cytosol]. Choline sulfate transport in via ABC system, no gene assigned.
- H+ [cytosol] + 2 Chloride [extracellular space] <=> 2 Chloride [cytosol] + H+ [extracellular space]. Chloride transport via proton antiport (2:1) (periplasm), no gene assigned.
- Co2+ [cytosol] <=> Co2+ [extracellular space]. Cobalt (Co+2) transport via diffusion (extracellular to cytoplasm), encoded by WP_035865677.1.
- Cytosine [extracellular space] + H+ [extracellular space] => Cytosine [cytosol] + H+ [cytosol]. Cytosine transport in via proton symport, encoded by WP_035861830.1 or WP_035864228.1.
- D-Alanine [extracellular space] + H+ [extracellular space] <=> D-Alanine [cytosol] + H+ [cytosol]. D-alanine transport via proton symport, encoded by WP_051653056.1.
- ATP [cytosol] + H2O [cytosol] + Cys-Gly [extracellular space] => ADP [cytosol] + Cys-Gly [cytosol] + H+ [cytosol] + Phosphate [cytosol]. Dipeptide transport via ABC system  cgly, encoded by WP_035865583.1 and WP_035865602.1 and WP_035870650.1 and WP_051654017.1.
- H+ [extracellular space] + D-Serine [extracellular space] <=> H+ [cytosol] + D-Serine [cytosol]. D-serine transport via proton symport, encoded by WP_051653056.1.
- ATP [cytosol] + H2O [cytosol] + Ethanesulfonate [extracellular space] => ADP [cytosol] + H+ [cytosol] + Phosphate [cytosol] + Ethanesulfonate [cytosol]. Ethanesulfonate transport via ABC system, no gene assigned.
- ATP [cytosol] + H2O [cytosol] + Fe2+ [extracellular space] => ADP [cytosol] + Fe2+ [cytosol] + H+ [cytosol] + Phosphate [cytosol]. Iron (II) transport via ABC system, encoded by WP_035862739.1 or (WP_035863935.1 and WP_051653302.1).
- ATP [cytosol] + H2O [cytosol] + Fe3+ [extracellular space] => ADP [cytosol] + Fe3+ [cytosol] + H+ [cytosol] + Phosphate [cytosol]. Iron (III) transport via ABC system (EC 3.6.3.30), encoded by WP_035863935.1 and WP_051653302.1.
- D-Fructose [periplasm] + H+ [periplasm] => D-Fructose [cytosol] + H+ [cytosol]. D-fructose transport in via proton symport (periplasm), encoded by WP_035868982.1.
- Fumarate [extracellular space] + H+ [extracellular space] <=> Fumarate [cytosol] + H+ [cytosol]. Fumarate reversible transport via symport, encoded by WP_035865108.1 or WP_035868141.1.
- ATP [cytosol] + H2O [cytosol] + D-Galactose [extracellular space] => ADP [cytosol] + D-Galactose [cytosol] + H+ [cytosol] + Phosphate [cytosol]. D-galactose transport via ABC system (EC 3.6.3.17), encoded by WP_035860806.1 and WP_035860809.1 and WP_035861110.1.
- D-Galactose [extracellular space] + H+ [extracellular space] => D-Galactose [cytosol] + H+ [cytosol]. D galactose transport in via proton symport, encoded by WP_035858665.1 or WP_084224017.1.
- ATP [cytosol] + H2O [cytosol] + D-Glucose [extracellular space] => ADP [cytosol] + D-Glucose [cytosol] + H+ [cytosol] + Phosphate [cytosol]. D-glucose transport via ABC system (EC 3.6.3.17), encoded by (WP_035860806.1 and WP_035860809.1 and WP_035861110.1) or (WP_035861107.1 and WP_035864323.1 and WP_035865837.1).
- Phosphoenolpyruvate [cytosol] + D-Glucose [extracellular space] => D-Glucose 6-phosphate [cytosol] + Pyruvate [cytosol]. D-glucose transport via PEP:Pyr PTS, encoded by WP_035860437.1 or (WP_014135942.1 and WP_035860437.1).
- ATP [cytosol] + H2O [cytosol] + L-Glutamine [extracellular space] => ADP [cytosol] + L-Glutamine [cytosol] + H+ [cytosol] + Phosphate [cytosol]. L-glutamine transport via ABC system (EC 3.6.3.21), encoded by (WP_035866027.1 and WP_035866030.1 and WP_051653380.1) or (WP_035860839.1 and WP_035860841.1 and WP_035860844.1 and WP_035866748.1).
- ATP [cytosol] + H2O [cytosol] + L-Glutamate [extracellular space] => ADP [cytosol] + L-Glutamate [cytosol] + H+ [cytosol] + Phosphate [cytosol]. L-glutamate transport via ABC system (EC 3.6.3.21), encoded by WP_035866027.1 and WP_051653380.1.
- L-Glutamate [extracellular space] + H+ [extracellular space] <=> L-Glutamate [cytosol] + H+ [cytosol]. L glutamate transport via proton symport  reversible, encoded by WP_035865108.1.
- ATP [cytosol] + H2O [cytosol] + Beta-1,3/1,4-glucan (Barley, n=6, Glc beta1->3,4 Glc) [extracellular space] => ADP [cytosol] + H+ [cytosol] + Phosphate [cytosol] + Beta-1,3/1,4-glucan (Barley, n=6, Glc beta1->3,4 Glc) [cytosol]. Glucan transport via ATP transporter, no gene assigned.
- ATP [cytosol] + H2O [cytosol] + Beta-1,3/1,4-glucan (Barley, n=4, Glc beta1->3,4 Glc) [extracellular space] => ADP [cytosol] + H+ [cytosol] + Phosphate [cytosol] + Beta-1,3/1,4-glucan (Barley, n=4, Glc beta1->3,4 Glc) [cytosol]. Glucan transport via ATP transporter, no gene assigned.
- ATP [cytosol] + H2O [cytosol] + Glycine betaine [extracellular space] => ADP [cytosol] + Glycine betaine [cytosol] + H+ [cytosol] + Phosphate [cytosol]. Glycine betaine transport via ABC system, encoded by WP_035868024.1 and WP_035868026.1 and WP_035868028.1 and WP_051653587.1.
- Glycine betaine [extracellular space] + H+ [extracellular space] <=> Glycine betaine [cytosol] + H+ [cytosol]. Glycine betaine transport via proton symport, reversible, encoded by WP_035868423.1.
- ATP [cytosol] + H2O [cytosol] + Glycerol 3-phosphate [extracellular space] => ADP [cytosol] + Glycerol 3-phosphate [cytosol] + H+ [cytosol] + Phosphate [cytosol]. Sn-Glycerol 3-phosphate transport via ABC system (EC 3.6.3.20), encoded by WP_035862068.1 and WP_051652959.1 and WP_051652960.1.
- H+ [periplasm] + Hexadecanoate (n-C16:0) [periplasm] => H+ [cytosol] + Hexadecanoate (n-C16:0) [cytosol]. Hexadecanoate transport via proton symport, encoded by WP_035868328.1.
- ATP [cytosol] + H2O [cytosol] + Hexanesulfonate [extracellular space] => ADP [cytosol] + H+ [cytosol] + Phosphate [cytosol] + Hexanesulfonate [cytosol]. Hexanesulfonate transport via ABC system, no gene assigned.
- H+ [extracellular space] + Hydroquinone [extracellular space] <=> H+ [cytosol] + Hydroquinone [cytosol]. Hydroquinone transport inout via proton symport, no gene assigned.
- H+ [extracellular space] + Inosine [extracellular space] => H+ [cytosol] + Inosine [cytosol]. Inosine transport in via proton symport, encoded by WP_035861830.1.
- ATP [cytosol] + H2O [cytosol] + Isethionate [extracellular space] => ADP [cytosol] + H+ [cytosol] + Phosphate [cytosol] + Isethionate [cytosol]. Isethionate transport via ABC system, no gene assigned.
- ATP [cytosol] + H2O [cytosol] + Potassium [extracellular space] => ADP [cytosol] + H+ [cytosol] + Potassium [cytosol] + Phosphate [cytosol]. Potassium ABC transporter (EC 3.6.3.12), encoded by WP_035864013.1 and WP_035864015.1 and WP_035864017.1.
- L-Lactate [cytosol] + H+ [extracellular space] => H+ [cytosol] + L-Lactate [extracellular space]. L LACt3, encoded by WP_051653257.1.
- ATP [cytosol] + H2O [cytosol] + Laminaribiose [extracellular space] => ADP [cytosol] + H+ [cytosol] + Phosphate [cytosol] + Laminaribiose [cytosol]. Laminoribiose transport via ABC-transporter, encoded by WP_035860806.1 and WP_035860809.1 and WP_035861110.1.
- L-Lysine [cytosol] + H+ [extracellular space] => H+ [cytosol] + L-Lysine [extracellular space]. L lysine transport out via proton antiport reversible, encoded by WP_035863942.1.
- H+ [extracellular space] + L-Malate [extracellular space] <=> H+ [cytosol] + L-Malate [cytosol]. L malate reversible transport via proton symport, encoded by WP_035865108.1 or WP_035868141.1.
- ATP [cytosol] + H2O [cytosol] + Maltose [extracellular space] => ADP [cytosol] + H+ [cytosol] + Maltose [cytosol] + Phosphate [cytosol]. Maltose transport via ABC system (EC 3.6.3.19), encoded by (WP_035860806.1 and WP_035860809.1 and WP_035861110.1) or (WP_035861107.1 and WP_035864323.1 and WP_035865837.1).
- ATP [cytosol] + H2O [cytosol] + Maltoheptaose [extracellular space] => ADP [cytosol] + H+ [cytosol] + Maltoheptaose [cytosol] + Phosphate [cytosol]. MALTHPabc, encoded by WP_035861107.1 and WP_035864323.1 and WP_035865837.1.
- ATP [cytosol] + H2O [cytosol] + Maltotriose [extracellular space] => ADP [cytosol] + H+ [cytosol] + Maltotriose [cytosol] + Phosphate [cytosol]. Maltotriose transport via ABC system (EC 3.6.3), encoded by WP_035860806.1 and WP_035860809.1 and WP_035861110.1.
- ATP [cytosol] + H2O [cytosol] + Mannotetraose [extracellular space] => ADP [cytosol] + H+ [cytosol] + Phosphate [cytosol] + Mannotetraose [cytosol]. Mannotetraose transport via ABC transporter, no gene assigned.
- ATP [cytosol] + H2O [cytosol] + Melibiose [extracellular space] => ADP [cytosol] + H+ [cytosol] + Melibiose [cytosol] + Phosphate [cytosol]. Melibiose transport via ABC system (import), encoded by WP_035860806.1 and WP_035860809.1 and WP_035861110.1.
- ATP [cytosol] + H2O [cytosol] + L-Methionine [extracellular space] => ADP [cytosol] + H+ [cytosol] + L-Methionine [cytosol] + Phosphate [cytosol]. L-methionine transport via ABC system, encoded by WP_035860171.1 and WP_035860175.1 and WP_035860179.1.
- Magnesium [extracellular space] => Magnesium [cytosol]. Magnesium transport in/out via permease (no H+), encoded by WP_035865673.1 or WP_035865677.1 or WP_035870438.1.
- H+ [extracellular space] + Mn2+ [extracellular space] => H+ [cytosol] + Mn2+ [cytosol]. Manganese transport in via proton symport, encoded by WP_051653849.1.
- Sodium [cytosol] + 2 H+ [extracellular space] => 2 H+ [cytosol] + Sodium [extracellular space]. Sodium proton antiporter (H:NA is 2), encoded by WP_035863974.1.
- ATP [cytosol] + H2O [cytosol] + Nickel [extracellular space] => ADP [cytosol] + H+ [cytosol] + Nickel [cytosol] + Phosphate [cytosol]. Nickel transport via ABC system (EC 3.6.3.24), encoded by WP_035861191.1.
- Nitrite [cytosol] + Nitrate [extracellular space] => Nitrate [cytosol] + Nitrite [extracellular space]. Nitrate transport in via nitrite antiport, encoded by WP_051652861.1.
- H+ [periplasm] + Undecaprenyl diphosphate galactose-rhamnose-mannose-abequose-acetyl [cytosol] => H+ [cytosol] + Undecaprenyl diphosphate galactose-rhamnose-mannose-abequose-acetyl [periplasm]. O-antigen unit (O5) translocase, no gene assigned.
- Undecaprenyl diphosphate galactose-rhamnose-mannose-abequose-acetyl [periplasm] => Undecaprenyl diphosphate galactose-rhamnose-mannose-abequose-acetyl [extracellular space]. O-antigen unit (O5) translocase, no gene assigned.
- Phthiocerol dimycocerosate A (Mtb) [cytosol] => Phthiocerol dimycocerosate A (Mtb) [extracellular space]. Pdima translocase, no gene assigned.
- ATP [cytosol] + H2O [cytosol] + Phosphate [extracellular space] => ADP [cytosol] + H+ [cytosol] + 2 Phosphate [cytosol]. Phosphate transport via ABC system (EC 3.6.3.27), encoded by WP_035864863.1.
- 3 Sodium [extracellular space] + Phosphate [extracellular space] => 3 Sodium [cytosol] + Phosphate [cytosol]. Phosphate transport in/out via three Na+ symporter, encoded by WP_035870666.1.
- ATP [cytosol] + H2O [cytosol] + L-Proline [extracellular space] => ADP [cytosol] + H+ [cytosol] + Phosphate [cytosol] + L-Proline [cytosol]. L-proline transport via ABC system, encoded by WP_035868024.1 and WP_035868026.1 and WP_035868028.1 and WP_051653587.1.
- ATP [cytosol] + H2O [cytosol] + D-Ribose [extracellular space] => ADP [cytosol] + H+ [cytosol] + Phosphate [cytosol] + D-Ribose [cytosol]. D-ribose transport via ABC system (EC 3.6.3.17), encoded by (WP_035861107.1 and WP_035864323.1 and WP_035865837.1) or (WP_035858806.1 and WP_035858809.1 and WP_035858811.1 and WP_035858813.1).
- H+ [extracellular space] + L-Serine [extracellular space] <=> H+ [cytosol] + L-Serine [cytosol]. L serine reversible transport via proton symport, encoded by WP_051653056.1.
- H+ [extracellular space] + Sulfate [extracellular space] => H+ [cytosol] + Sulfate [cytosol]. Sulfate transport in via proton symport, encoded by WP_084224148.1.
- Sulfur [extracellular space] <=> Sulfur [cytosol]. Sulfur diffusion, spontaneous (no gene).
- ATP [cytosol] + H2O [cytosol] + Sulfoacetate [extracellular space] => ADP [cytosol] + H+ [cytosol] + Phosphate [cytosol] + Sulfoacetate [cytosol]. Sulfoacetate transport via ABC system, no gene assigned.
- H+ [extracellular space] + L-Threonine [extracellular space] <=> H+ [cytosol] + L-Threonine [cytosol]. L threonine reversible transport via proton symport, encoded by WP_035863896.1.
- ATP [cytosol] + H2O [cytosol] + Trehalose [extracellular space] => ADP [cytosol] + H+ [cytosol] + Phosphate [cytosol] + Trehalose [cytosol]. Trehalose  transport via ABC system, encoded by WP_035861107.1 and WP_035864323.1 and WP_035865837.1.
- H+ [extracellular space] + Uracil [extracellular space] => H+ [cytosol] + Uracil [cytosol]. Uracil transport in via proton symport, encoded by WP_035859725.1.
- H+ [extracellular space] + Urate [extracellular space] <=> H+ [cytosol] + Urate [cytosol]. Urate permease, no gene assigned.
- ATP [cytosol] + H2O [cytosol] + D-Xylose [extracellular space] => ADP [cytosol] + H+ [cytosol] + Phosphate [cytosol] + D-Xylose [cytosol]. D-xylose transport via ABC system, encoded by (WP_035861107.1 and WP_035864323.1 and WP_035865837.1) or (WP_035866961.1 and WP_035867386.1 and WP_084223925.1).
- H+ [extracellular space] + D-Xylose [extracellular space] => H+ [cytosol] + D-Xylose [cytosol]. D-xylose transport in via proton symport, encoded by WP_035858665.1.
- Citrate [extracellular space] + H+ [extracellular space] + Zinc [extracellular space] => Citrate [cytosol] + H+ [cytosol] + Zinc [cytosol]. Citrate transport in via Zn complex, no gene assigned.
- Zinc [cytosol] + H+ [extracellular space] + Potassium [extracellular space] => H+ [cytosol] + Potassium [cytosol] + Zinc [extracellular space]. Zinc transport out via antiport, encoded by WP_035868930.1.
- ATP [cytosol] + H2O [cytosol] + Cu2+ [extracellular space] => ADP [cytosol] + Cu2+ [cytosol] + H+ [cytosol] + Phosphate [cytosol]. Copper transport via ABC system (EC 3.6.3.4), encoded by WP_035863990.1.
- ATP [cytosol] + Cu2+ [cytosol] + H2O [cytosol] => ADP [cytosol] + H+ [cytosol] + Phosphate [cytosol] + Cu2+ [extracellular space]. Copper export via ATPase (EC 3.6.3.4), encoded by WP_035863989.1 or WP_035863990.1.

Genes: WP_035861830.1, WP_035861119.1, WP_035861117.1, WP_035868879.1, WP_035870069.1, WP_035858665.1, WP_035862784.1, WP_084223962.1, WP_035859046.1, WP_035868024.1, WP_035868026.1, WP_035868028.1, WP_051653587.1, WP_035865677.1, WP_035864228.1, WP_035863990.1, WP_035863989.1, WP_051653056.1, WP_035865583.1, WP_035865602.1, WP_035870650.1, WP_051654017.1, WP_035862739.1, WP_035863935.1, WP_051653302.1, WP_035868982.1, WP_035865108.1, WP_035868141.1, WP_035860806.1, WP_035860809.1, WP_035861110.1, WP_084224017.1, WP_035861107.1, WP_035864323.1, WP_035865837.1, WP_035860437.1, WP_014135942.1, WP_035866027.1, WP_035866030.1, WP_051653380.1, WP_035860839.1, WP_035860841.1, WP_035860844.1, WP_035866748.1, WP_035868423.1, WP_035862068.1, WP_051652959.1, WP_051652960.1, WP_035868328.1, WP_035864013.1, WP_035864015.1, WP_035864017.1, WP_051653257.1, WP_035863942.1, WP_035860171.1, WP_035860175.1, WP_035860179.1, WP_035865673.1, WP_035870438.1, WP_051653849.1, WP_035863974.1, WP_035861191.1, WP_051652861.1, WP_035864863.1, WP_035870666.1, WP_035858806.1, WP_035858809.1, WP_035858811.1, WP_035858813.1, WP_084224148.1, WP_035863896.1, WP_035859725.1, WP_035866961.1, WP_035867386.1, WP_084223925.1, WP_035868930.1